Ubiquinone biosynthesis in Laodelphax striatellus

Class: Cofactor biosynthesis. Proteins placed by automatic annotation (unreviewed entries).

Member: 2-methoxy-6-polyprenyl-1,4-benzoquinol methylase (EC 2.1.1.201). Genes: coq5 (LSTR_LSTR017295, A0A482WZ94), coq5 (LSTR_LSTR000484, A0A482X2L0)
  a 2-methoxy-6-(all-trans-polyprenyl)benzene-1,4-diol + S-adenosyl-L-methionine = a 5-methoxy-2-methyl-3-(all-trans-polyprenyl)benzene-1,4-diol + S-adenosyl-L-homocysteine + H(+) [RHEA:28286]
Member: 3-demethylubiquinol 3-O-methyltransferase (EC 2.1.1.64); polyprenyldihydroxybenzoate methyltransferase (EC 2.1.1.114). Genes: coq3 (LSTR_LSTR002463, A0A482X3U7), coq3 (LSTR_LSTR015214, A0A482X9W8)
  a 3-demethylubiquinol + S-adenosyl-L-methionine = a ubiquinol + S-adenosyl-L-homocysteine + H(+) [RHEA:44380]
  a 3-demethylubiquinone + S-adenosyl-L-methionine = a ubiquinone + S-adenosyl-L-homocysteine [RHEA:81215]
  a 3,4-dihydroxy-5-(all-trans-polyprenyl)benzoate + S-adenosyl-L-methionine = a 4-hydroxy-3-methoxy-5-(all-trans-polyprenyl)benzoate + S-adenosyl-L-homocysteine + H(+) [RHEA:44452]
Member: 4-hydroxybenzoate polyprenyltransferase (EC 2.5.1.39). Genes: coq2 (LSTR_LSTR000513, A0A482X0H4)
  an all-trans-polyprenyl diphosphate + 4-hydroxybenzoate = a 4-hydroxy-3-(all-trans-polyprenyl)benzoate + diphosphate [RHEA:44504]
  all-trans-decaprenyl diphosphate + 4-hydroxybenzoate = 4-hydroxy-3-(all-trans-decaprenyl)benzoate + diphosphate [RHEA:44564]
  all-trans-nonaprenyl diphosphate + 4-hydroxybenzoate = 4-hydroxy-3-(all-trans-nonaprenyl)benzoate + diphosphate [RHEA:17709]
Member: 3-demethoxyubiquinol 3-hydroxylase (EC 1.14.99.60). Genes: coq7 (LSTR_LSTR012166, A0A482WZD5)
  a 5-methoxy-2-methyl-3-(all-trans-polyprenyl)benzene-1,4-diol + AH2 + O2 = a 3-demethylubiquinol + A + H2O [RHEA:50908]
Member: 4-hydroxy-3-methoxy-5-polyprenylbenzoate decarboxylase (EC 4.1.1.130). Genes: LSTR_LSTR009923 (A0A482WK55)
  a 4-hydroxy-3-methoxy-5-(all-trans-polyprenyl)benzoate + H(+) = a 2-methoxy-6-(all-trans-polyprenyl)phenol + CO2 [RHEA:81179]
Member: 4-hydroxy-3-polyprenylbenzoate 5-hydroxylase (EC 1.14.15.45); 2-methoxy-6-polyprenylphenol 4-hydroxylase (EC 1.14.15.46). Genes: coq6 (LSTR_LSTR002898, A0A482XKW9)
  a 4-hydroxy-3-(all-trans-polyprenyl)benzoate + 2 reduced [2Fe-2S]-[ferredoxin] + O2 + 2 H(+) = a 3,4-dihydroxy-5-(all-trans-polyprenyl)benzoate + 2 oxidized [2Fe-2S]-[ferredoxin] + H2O [RHEA:81195]
  a 2-methoxy-6-(all-trans-polyprenyl)phenol + 2 reduced [2Fe-2S]-[ferredoxin] + O2 + 2 H(+) = a 2-methoxy-6-(all-trans-polyprenyl)benzene-1,4-diol + 2 oxidized [2Fe-2S]-[ferredoxin] + H2O [RHEA:81183]
Other members. Genes: LSTR_LSTR002234 (A0A482XGJ2)
